7-cyano-7-deazaguanine biosynthesis in Dankookia rubra

Class: Purine metabolism. Proteins placed by automatic annotation (unreviewed entries).

Member: 6-carboxytetrahydropterin synthase (EC 4.1.2.50). Genes: E2C06_33415 (A0A4R5Q854), E2C06_08280 (A0A4R5QK02)
  7,8-dihydroneopterin 3'-triphosphate + H2O = 6-carboxy-5,6,7,8-tetrahydropterin + triphosphate + acetaldehyde + 2 H(+) [RHEA:27966]
Member: 7-cyano-7-deazaguanine synthase (EC 6.3.4.20). Genes: queC (E2C06_27595, A0A4R5Q8V8)
  7-carboxy-7-carbaguanine + NH4(+) + 2 ATP = 7-cyano-7-carbaguanine + 2 AMP + 2 diphosphate + 2 H(+) [RHEA:27982]
